IMP biosynthesis via de novo pathway in Komagataeibacter rhaeticus

Class: Purine metabolism. Proteins placed by automatic annotation (unreviewed entries).

Sub-pathway: IMP from 5-formamido-1-(5-phospho-D-ribosyl)imidazole-4-carboxamide
Step 1 of 1: IMP cyclohydrolase (EC 3.5.4.10); phosphoribosylaminoimidazolecarboxamide formyltransferase (EC 2.1.2.3). Genes: purH (GWK63_14545, A0A181CEF6)
  IMP + H2O = 5-formamido-1-(5-phospho-D-ribosyl)imidazole-4-carboxamide [RHEA:18445]
  (6R)-10-formyltetrahydrofolate + 5-amino-1-(5-phospho-beta-D-ribosyl)imidazole-4-carboxamide = 5-formamido-1-(5-phospho-D-ribosyl)imidazole-4-carboxamide + (6S)-5,6,7,8-tetrahydrofolate [RHEA:22192]

Sub-pathway: N(1)-(5-phospho-D-ribosyl)glycinamide from 5-phospho-alpha-D-ribose 1-diphosphate
Step 1 of 2: amidophosphoribosyltransferase (EC 2.4.2.14). Genes: purF (GWK63_01075, A0A181C6Y2)
  5-phospho-beta-D-ribosylamine + L-glutamate + diphosphate = 5-phospho-alpha-D-ribose 1-diphosphate + L-glutamine + H2O [RHEA:14905]
Step 2 of 2: phosphoribosylamine--glycine ligase (EC 6.3.4.13). Genes: purD (GWK63_01040, A0A181C6U2)
  5-phospho-beta-D-ribosylamine + glycine + ATP = N(1)-(5-phospho-beta-D-ribosyl)glycinamide + ADP + phosphate + H(+) [RHEA:17453]

Sub-pathway: N(2)-formyl-N(1)-(5-phospho-D-ribosyl)glycinamide from N(1)-(5-phospho-D-ribosyl)glycinamide (10-formyl THF route)
Step 1 of 1: phosphoribosylglycinamide formyltransferase 1 (EC 2.1.2.2). Genes: purN (GWK63_04065, A0A181C8G9)
  N(1)-(5-phospho-beta-D-ribosyl)glycinamide + (6R)-10-formyltetrahydrofolate = N(2)-formyl-N(1)-(5-phospho-beta-D-ribosyl)glycinamide + (6S)-5,6,7,8-tetrahydrofolate + H(+) [RHEA:15053]

Sub-pathway: 5-amino-1-(5-phospho-D-ribosyl)imidazole from N(2)-formyl-N(1)-(5-phospho-D-ribosyl)glycinamide
Step 1 of 2: phosphoribosylformylglycinamidine synthase (EC 6.3.5.3). Genes: purS (GWK63_09460, A0A181CBF6), purL (GWK63_09445, A0A181CBL2)
  N(2)-formyl-N(1)-(5-phospho-beta-D-ribosyl)glycinamide + L-glutamine + ATP + H2O = 2-formamido-N(1)-(5-O-phospho-beta-D-ribosyl)acetamidine + L-glutamate + ADP + phosphate + H(+) [RHEA:17129]
Step 1 of 2: phosphoribosylformylglycinamidine synthase (EC 6.3.5.3); glutaminase (EC 3.5.1.2). Genes: purQ (GWK63_09450, A0A181CBF7)
  N(2)-formyl-N(1)-(5-phospho-beta-D-ribosyl)glycinamide + L-glutamine + ATP + H2O = 2-formamido-N(1)-(5-O-phospho-beta-D-ribosyl)acetamidine + L-glutamate + ADP + phosphate + H(+) [RHEA:17129]
  L-glutamine + H2O = L-glutamate + NH4(+) [RHEA:15889]
Step 2 of 2: phosphoribosylformylglycinamidine cyclo-ligase (EC 6.3.3.1). Genes: purM (GWK63_04070, A0A181C8I3)
  2-formamido-N(1)-(5-O-phospho-beta-D-ribosyl)acetamidine + ATP = 5-amino-1-(5-phospho-beta-D-ribosyl)imidazole + ADP + phosphate + H(+) [RHEA:23032]

Sub-pathway: 5-amino-1-(5-phospho-D-ribosyl)imidazole-4-carboxylate from 5-amino-1-(5-phospho-D-ribosyl)imidazole (N5-CAIR route)
Step 1 of 2: 5-(carboxyamino)imidazole ribonucleotide synthase (EC 6.3.4.18). Genes: purK (GWK63_04200, A0A181C8L3)
  5-amino-1-(5-phospho-beta-D-ribosyl)imidazole + hydrogencarbonate + ATP = 5-carboxyamino-1-(5-phospho-D-ribosyl)imidazole + ADP + phosphate + 2 H(+) [RHEA:19317]
Step 2 of 2: 5-(carboxyamino)imidazole ribonucleotide mutase (EC 5.4.99.18). Genes: purE (GWK63_04205, A0A181C8L7)
  5-carboxyamino-1-(5-phospho-D-ribosyl)imidazole + H(+) = 5-amino-1-(5-phospho-D-ribosyl)imidazole-4-carboxylate [RHEA:13193]

Sub-pathway: 5-amino-1-(5-phospho-D-ribosyl)imidazole-4-carboxamide from 5-amino-1-(5-phospho-D-ribosyl)imidazole-4-carboxylate
Step 1 of 2: phosphoribosylaminoimidazolesuccinocarboxamide synthase (EC 6.3.2.6). Genes: purC (GWK63_09465, A0A181CBK0)
  5-amino-1-(5-phospho-D-ribosyl)imidazole-4-carboxylate + L-aspartate + ATP = (2S)-2-[5-amino-1-(5-phospho-beta-D-ribosyl)imidazole-4-carboxamido]succinate + ADP + phosphate + 2 H(+) [RHEA:22628]
Step 2 of 2: adenylosuccinate lyase (EC 4.3.2.2). Genes: GWK63_09475 (A0A181CBI3)
  N(6)-(1,2-dicarboxyethyl)-AMP = fumarate + AMP [RHEA:16853]
  (2S)-2-[5-amino-1-(5-phospho-beta-D-ribosyl)imidazole-4-carboxamido]succinate = 5-amino-1-(5-phospho-beta-D-ribosyl)imidazole-4-carboxamide + fumarate [RHEA:23920]

Sub-pathway: formate from 10-formyl-5,6,7,8-tetrahydrofolate
Step 1 of 1: formyltetrahydrofolate deformylase (EC 3.5.1.10). Genes: purU (GWK63_05915, A0A181C9J4)
  (6R)-10-formyltetrahydrofolate + H2O = (6S)-5,6,7,8-tetrahydrofolate + formate + H(+) [RHEA:19833]
